Organism: Streptomyces caatingaensis. Proteins placed by automatic annotation (unreviewed entries).

Other members. Genes: AC230_03335 (A0A0K9XLL0)

Pathway: phytoene biosynthesis (carotenoid biosynthesis) in Streptomyces caatingaensis.
